Cellular respiration > oxidative phosphorylation > ATP synthase complex > assembly > chaperone (ATP11)
Cucumis sativus, MapMan bin assignment (MapMan store resource 536)

Identifier: 2.4.6.3.2
Parent bin: Cellular respiration > oxidative phosphorylation > ATP synthase complex > assembly

Genes assigned to this bin (1):
- csav3_6g050600
